Riboflavin biosynthesis in Prosthecochloris vibrioformis

Class: Cofactor biosynthesis. Proteins placed by automatic annotation (unreviewed entries).

Sub-pathway: 2-hydroxy-3-oxobutyl phosphate from D-ribulose 5-phosphate
Step 1 of 1: 3,4-dihydroxy-2-butanone-4-phosphate synthase (EC 4.1.99.12); GTP cyclohydrolase II (EC 3.5.4.25). Genes: ribBA (FGF68_03205, A0A5C4S1T8)
  D-ribulose 5-phosphate = (2S)-2-hydroxy-3-oxobutyl phosphate + formate + H(+) [RHEA:18457]
  GTP + 4 H2O = 2,5-diamino-6-hydroxy-4-(5-phosphoribosylamino)-pyrimidine + formate + 2 phosphate + 3 H(+) [RHEA:23704]

Sub-pathway: 5-amino-6-(D-ribitylamino)uracil from GTP
Step 2 of 4: diaminohydroxyphosphoribosylaminopyrimidine deaminase (EC 3.5.4.26); 5-amino-6-(5-phosphoribosylamino)uracil reductase (EC 1.1.1.193). Genes: ribD (FGF68_09065, A0A5C4RXJ1)
  2,5-diamino-6-hydroxy-4-(5-phosphoribosylamino)-pyrimidine + H2O + H(+) = 5-amino-6-(5-phospho-D-ribosylamino)uracil + NH4(+) [RHEA:21868]
  5-amino-6-(5-phospho-D-ribitylamino)uracil + NADP(+) = 5-amino-6-(5-phospho-D-ribosylamino)uracil + NADPH + H(+) [RHEA:17845]

Sub-pathway: riboflavin from 2-hydroxy-3-oxobutyl phosphate and 5-amino-6-(D-ribitylamino)uracil
Step 1 of 2: 6,7-dimethyl-8-ribityllumazine synthase (EC 2.5.1.78). Genes: ribH (FGF68_07575, A0A5C4RYX0)
  (2S)-2-hydroxy-3-oxobutyl phosphate + 5-amino-6-(D-ribitylamino)uracil = 6,7-dimethyl-8-(1-D-ribityl)lumazine + phosphate + 2 H2O + H(+) [RHEA:26152]
